Organism: Sinorhizobium saheli. Proteins placed by automatic annotation (unreviewed entries).

Sub-pathway: isopentenyl diphosphate from 1-deoxy-D-xylulose 5-phosphate
Step 1 of 6: 1-deoxy-D-xylulose-5-phosphate reductoisomerase (EC 1.1.1.267). Genes: dxr (ATB98_22520, A0A178Y852)
  2-C-methyl-D-erythritol 4-phosphate + NADP(+) = 1-deoxy-D-xylulose 5-phosphate + NADPH + H(+) [RHEA:13717]
Step 3 of 6: 4-(cytidine 5'-diphospho)-2-C-methyl-D-erythritol kinase (EC 2.7.1.148). Genes: ispE (ATB98_18550, A0A178YBM1)
  4-CDP-2-C-methyl-D-erythritol + ATP = 4-CDP-2-C-methyl-D-erythritol 2-phosphate + ADP + H(+) [RHEA:18437]
Step 4 of 6: 2-C-methyl-D-erythritol 2,4-cyclodiphosphate synthase (EC 4.6.1.12); 2-C-methyl-D-erythritol 4-phosphate cytidylyltransferase (EC 2.7.7.60). Genes: ispDF (ATB98_26665, A0A178YDE4)
  4-CDP-2-C-methyl-D-erythritol 2-phosphate = 2-C-methyl-D-erythritol 2,4-cyclic diphosphate + CMP [RHEA:23864]
  2-C-methyl-D-erythritol 4-phosphate + CTP + H(+) = 4-CDP-2-C-methyl-D-erythritol + diphosphate [RHEA:13429]
Step 5 of 6: (E)-4-hydroxy-3-methylbut-2-enyl-diphosphate synthase (flavodoxin) (EC 1.17.7.3). Genes: ispG (ATB98_11050, A0A178YF31)
  (2E)-4-hydroxy-3-methylbut-2-enyl diphosphate + oxidized [flavodoxin] + H2O + 2 H(+) = 2-C-methyl-D-erythritol 2,4-cyclic diphosphate + reduced [flavodoxin] [RHEA:43604]
Step 6 of 6: 4-hydroxy-3-methylbut-2-enyl diphosphate reductase (EC 1.17.7.4). Genes: ispH (ATB98_18165, A0A178YBG8)
  dimethylallyl diphosphate + 2 oxidized [2Fe-2S]-[ferredoxin] + H2O = (2E)-4-hydroxy-3-methylbut-2-enyl diphosphate + 2 reduced [2Fe-2S]-[ferredoxin] + 2 H(+) [RHEA:24825]
  isopentenyl diphosphate + 2 oxidized [2Fe-2S]-[ferredoxin] + H2O = (2E)-4-hydroxy-3-methylbut-2-enyl diphosphate + 2 reduced [2Fe-2S]-[ferredoxin] + 2 H(+) [RHEA:24488]

Pathway: isopentenyl diphosphate biosynthesis via DXP pathway (isoprenoid biosynthesis) in Sinorhizobium saheli.
